# Cell cycle organisation > organelle division

Organism: Cucumis sativus L.
Source: MapMan bin assignment (PLAZA 5.0)

Cell cycle organisation > organelle division > plastid division (21):
- CsaV3_6G002460
- CsaV3_3G033280
- CsaV3_6G040670
- CsaV3_5G033110
- CsaV3_4G037540
- CsaV3_2G029290
- CsaV3_2G014470
- CsaV3_1G006960
- CsaV3_3G021850
- CsaV3_3G030630
- CsaV3_5G002730
- CsaV3_3G004580
- CsaV3_1G032660
- CsaV3_3G037240
- CsaV3_6G037120
- CsaV3_7G006040
- CsaV3_7G010190
- CsaV3_5G017370
- CsaV3_5G025150
- CsaV3_7G000410
- CsaV3_5G001080

Cell cycle organisation > organelle division > mitochondrion and peroxisome division (12):
CsaV3_1G015020, CsaV3_1G015940, CsaV3_1G043230, CsaV3_2G028520, CsaV3_3G009270, CsaV3_3G012480, CsaV3_3G037510, CsaV3_4G014740, CsaV3_4G027830, CsaV3_6G005800, CsaV3_6G015830, CsaV3_7G007070

Identifier: 13.6
Parent bin: Cell cycle organisation
Child terms with annotated genes: Cell cycle organisation > organelle division > plastid division (21); Cell cycle organisation > organelle division > mitochondrion and peroxisome division (12)
